Organism: Gimesia panareensis. Proteins placed by automatic annotation (unreviewed entries).

Member: 6-carboxytetrahydropterin synthase (EC 4.1.2.50). Genes: queD_1 (Enr10x_11780, A0A517Q2N4), queD_2 (Enr10x_60890, A0A517QGG6)
  7,8-dihydroneopterin 3'-triphosphate + H2O = 6-carboxy-5,6,7,8-tetrahydropterin + triphosphate + acetaldehyde + 2 H(+) [RHEA:27966]
Member: 7-carboxy-7-deazaguanine synthase (EC 4.3.99.3). Genes: queE (Enr10x_07650, A0A517Q1G1)
  6-carboxy-5,6,7,8-tetrahydropterin + H(+) = 7-carboxy-7-carbaguanine + NH4(+) [RHEA:27974]
Member: 7-cyano-7-deazaguanine synthase (EC 6.3.4.20). Genes: queC_2 (Enr10x_35930, A0A518A8S3)
  7-carboxy-7-carbaguanine + NH4(+) + 2 ATP = 7-cyano-7-carbaguanine + 2 AMP + 2 diphosphate + 2 H(+) [RHEA:27982]

Pathway: 7-cyano-7-deazaguanine biosynthesis (purine metabolism) in Gimesia panareensis.
